A KEGG organism pathway
Organism: Caballeronia insecticola (Prokaryotes > Bacteria > Betaproteobacteria > Caballeronia)
Genes are placed on KEGG's reference pathway by orthology. The organism may not use every step.

[Reactions]
- Androstenedione => Androsta-1,4-diene-3,17-dione. Androstenedione + Acceptor <=> Androsta-1,4-diene-3,17-dione + Reduced acceptor (R09884, EC 1.3.99.4). Catalysed by 3-oxosteroid 1-dehydrogenase: BRPE64_CCDS00170.
- 3-[(3aS,4S,5R,7aS)-5-Hydroxy-7a-methyl-1-oxooctahydro-1H-inden-4-yl]-3-hydroxypropanoyl-CoA <=> 3-[(3aS,4S,5R,7aS)-5-Hydroxy-7a-methyl-1-oxooctahydro-1H-inden-4-yl]-3-oxopropanoyl-CoA (R13478). Catalysed by 3-hydroxyl acyl-CoA dehydrogenase: BRPE64_DCDS06810.
- 3-[(3aS,4S,5R,7aS)-5-Hydroxy-7a-methyl-1-oxooctahydro-1H-inden-4-yl]-3-oxopropanoyl-CoA => Acetyl-CoA + (3aS,4S,5R,7aS)-5-Hydroxy-7a-methyl-1-oxooctahydro-1H-indene-4-carboxyl-CoA. 3-[(3aS,4S,5R,7aS)-5-Hydroxy-7a-methyl-1-oxooctahydro-1H-inden-4-yl]-3-oxopropanoyl-CoA + CoA <=> (3aS,4S,5R,7aS)-5-Hydroxy-7a-methyl-1-oxooctahydro-1H-indene-4-carboxyl-CoA + Acetyl-CoA (R13479, EC 2.3.1.16). Catalysed by acetyl-CoA acyltransferase: BRPE64_ACDS03080, BRPE64_ACDS13830, BRPE64_ECDS00680.
- 9-Carboxy-6-methyl-3,7-dioxononanoyl-CoA => Acetyl-CoA + 7-Carboxy-4-methyl-5-oxoheptanoyl-CoA. 9-Carboxy-6-methyl-3,7-dioxononanoyl-CoA + CoA <=> 7-Carboxy-4-methyl-5-oxoheptanoyl-CoA + Acetyl-CoA (R13483, EC 2.3.1.16). Catalysed by acetyl-CoA acyltransferase: BRPE64_ACDS03080, BRPE64_ACDS13830, BRPE64_ECDS00680.
- (25R)-3-Oxocholest-4-en-26-oyl-CoA <=> (25S)-3-Oxocholest-4-en-26-oyl-CoA (R13462, EC 5.1.99.4). Catalysed by alpha-methylacyl-CoA racemase: BRPE64_ACDS11690, BRPE64_DCDS06740.
- 3,24-Dioxocholest-4-en-26-oyl-CoA => Propanoyl-CoA + 3-Oxochol-4-en-24-oyl-CoA. 3,24-Dioxocholest-4-en-26-oyl-CoA + CoA <=> 3-Oxochol-4-en-24-oyl-CoA + Propanoyl-CoA (R13467, EC 2.3.1.16). Catalysed by acetyl-CoA acyltransferase: BRPE64_ACDS03080, BRPE64_ACDS13830, BRPE64_ECDS00680.
- 3,22-Dioxochol-4-en-24-oyl-CoA => Acetyl-CoA + 3-Oxopregnene-20-carboxyl-CoA. 3,22-Dioxochol-4-en-24-oyl-CoA + CoA <=> 3-Oxopregnene-20-carboxyl-CoA + Acetyl-CoA (R13471, EC 2.3.1.16). Catalysed by acetyl-CoA acyltransferase: BRPE64_ACDS03080, BRPE64_ACDS13830, BRPE64_ECDS00680.

Name of this pathway: Steroid degradation - Caballeronia insecticola
KEGG pathway buo00984
Class: Metabolism > Xenobiotics biodegradation and metabolism
